# RNA processing > ribonuclease activities

Organism: Arabidopsis thaliana
Source: MapMan bin assignment (PLAZA 5.0)

RNA processing > ribonuclease activities > endoribonuclease (RNase Z) (4):
- CPZ (Metallo-hydrolase/oxidoreductase superfamily protein)
- TRZ1 (tRNAse Z1)
- TRZ3 (tRNAse Z3)
- TRZ4 (tRNAse Z4)

RNA processing > ribonuclease activities > protein-only ribonuclease (RNase P) (4):
AT5G60430, PRORP2, PRORP3, PRORP1

RNA processing > ribonuclease activities > RNA-dependent RNase P complex (9):
- AT1G20220 (Alba DNA/RNA-binding protein)
- AT1G76010 (Alba DNA/RNA-binding protein)
- AT3G07030 (Alba DNA/RNA-binding protein)
- AT4G01790 (Ribosomal protein L7Ae/L30e/S12e/Gadd45 family protein)
- AT5G41270 (RNase P Rpr2/Rpp21 subunit domain protein)
- EMB1687 (ribonuclease P family protein / Rpp14 family protein)
- GAF1 (Polymerase/histidinol phosphatase-like protein)
- POP1 (ribonuclease Ps)
- POP4 (ribonuclease P family protein)

Identifier: 16.6
Parent bin: RNA processing
Child terms with annotated genes: RNA processing > ribonuclease activities > endoribonuclease (RNase Z) (4); RNA processing > ribonuclease activities > protein-only ribonuclease (RNase P) (4); RNA processing > ribonuclease activities > RNA-dependent RNase P complex (9)
